Nucleotide excision repair - Crinalium epipsammum
KEGG pathway cep03420
Organism: Crinalium epipsammum (Prokaryotes > Bacteria > Cyanobacteriota > Crinalium)
Genes are placed on KEGG's reference pathway by orthology. The organism may not use every step.
Class: Genetic Information Processing > Replication and repair

Nucleotide excision repair (NER) is a mechanism to recognize and repair bulky DNA damage caused by compounds, environmental carcinogens, and exposure to UV-light. In humans hereditary defects in the NER pathway are linked to at least three diseases: xeroderma pigmentosum (XP), Cockayne syndrome (CS), and trichothiodystrophy (TTD). The repair of damaged DNA involves at least 30 polypeptides within two different sub-pathways of NER known as transcription-coupled repair (TCR-NER) and global genome repair (GGR-NER). TCR refers to the expedited repair of lesions located in the actively transcribed strand of genes by RNA polymerase II (RNAP II). In GGR-NER the first step of damage recognition involves XPC-hHR23B complex together with XPE complex (in prokaryotes, uvrAB complex). The following steps of GGR-NER and TCR-NER are similar.

Genes:
* Cri9333_1435: transcription-repair coupling factor [K03723; EC 5.6.2.4]
* Cri9333_3219: Excinuclease ABC subunit A [K03701]
* Cri9333_4544: Excinuclease ABC subunit B [K03702]
* Cri9333_3851: Excinuclease ABC subunit C [K03703]
* Cri9333_3826: UvrD/REP helicase [K03657; EC 5.6.2.4]
* Cri9333_2027: UvrD/REP helicase [K03657; EC 5.6.2.4]
* Cri9333_4958: UvrD/REP helicase [K03657; EC 5.6.2.4]
* Cri9333_2665: DNA ligase [K01972; EC 6.5.1.2]
* Cri9333_0313: type III restriction protein res subunit [K10843; EC 5.6.2.4]
* Cri9333_0677: type III restriction protein res subunit [K10843; EC 5.6.2.4]
